Organism: Fonsecaea pedrosoi CBS 271.37. Proteins placed by automatic annotation (unreviewed entries).

Sub-pathway: XMP from IMP
Step 1 of 1: IMP dehydrogenase (EC 1.1.1.205). Genes: Z517_00048 (A0A0D2H1A0)
  IMP + NAD(+) + H2O = XMP + NADH + H(+) [RHEA:11708]

Pathway: XMP biosynthesis via de novo pathway (purine metabolism) in Fonsecaea pedrosoi CBS 271.37.
